Glycerophospholipid metabolism - Promethearchaeum syntrophicum
KEGG pathway psyt00564
Organism: Promethearchaeum syntrophicum (Prokaryotes > Archaea > Promethearchaeota > Promethearchaeum)
The steps and any description are KEGG's general ones. This genome's genes are matched to them by orthology.
Class: Metabolism > Lipid metabolism

## Reactions
* Phosphatidylserine => Phosphatidylethanolamine. Phosphatidylserine <=> Phosphatidylethanolamine + CO2 (R02055, EC 4.1.1.65). Catalysed by phosphatidylserine decarboxylase: DSAG12_03533.
* 1,2-Diacyl-sn-glycerol => Phosphatidate. ATP + 1,2-Diacyl-sn-glycerol <=> ADP + Phosphatidate (R02240, EC 2.7.1.107). Catalysed by diacylglycerol kinase (ATP): DSAG12_03173, DSAG12_03300.
* sn-Glycero-3-phosphocholine => sn-Glycerol 3-phosphate + Choline. sn-Glycero-3-phosphocholine + H2O <=> Choline + sn-Glycerol 3-phosphate (R01030, EC 3.1.4.46). Catalysed by glycerophosphoryl diester phosphodiesterase: DSAG12_03525, DSAG12_00185, DSAG12_00950, DSAG12_01746, DSAG12_02316.
* sn-Glycerol 3-phosphate <=> Glycerone phosphate. sn-Glycerol 3-phosphate + NAD+ <=> Glycerone phosphate + NADH + H+ (R00842, EC 1.1.1.94). Catalysed by glycerol-3-phosphate dehydrogenase (NAD(P)+): gpsA (DSAG12_01076).
* 1-Acyl-sn-glycerol 3-phosphate => Phosphatidate. Phosphatidate + CoA <=> 1-Acyl-sn-glycerol 3-phosphate + Acyl-CoA (R02241, EC 2.3.1.51). Catalysed by 1-acyl-sn-glycerol-3-phosphate acyltransferase: DSAG12_03158, DSAG12_00862.
* 3-(O-Geranylgeranyl)-sn-glycerol 1-phosphate => 2,3-Bis-(O-geranylgeranyl)-sn-glycerol 1-phosphate. Geranylgeranyl diphosphate + 3-(O-Geranylgeranyl)-sn-glycerol 1-phosphate <=> Diphosphate + 2,3-Bis-(O-geranylgeranyl)-sn-glycerol 1-phosphate (R04520, EC 2.5.1.42). Catalysed by geranylgeranylglycerol-phosphate geranylgeranyltransferase: DSAG12_00789.
* 2,3-Bis-(O-geranylgeranyl)-sn-glycerol 1-phosphate => CDP-2,3-bis-(O-geranylgeranyl)-sn-glycerol. CTP + 2,3-Bis-(O-geranylgeranyl)-sn-glycerol 1-phosphate <=> Diphosphate + CDP-2,3-bis-(O-geranylgeranyl)-sn-glycerol (R08966, EC 2.7.7.67). Catalysed by CDP-2,3-bis-(O-geranylgeranyl)-sn-glycerol synthase: DSAG12_02845, DSAG12_00452.
* CDP-2,3-bis-(O-geranylgeranyl)-sn-glycerol => 2,3-Bis-(O-geranylgeranyl)-sn-glycero-1-phospho-L-serine. CDP-2,3-bis-(O-geranylgeranyl)-sn-glycerol + L-Serine <=> CMP + 2,3-Bis-(O-geranylgeranyl)-sn-glycero-1-phospho-L-serine (R10255, EC 2.7.8.38). Catalysed by archaetidylserine synthase: DSAG12_02960.
* 2,3-Bis-(O-geranylgeranyl)-sn-glycerol 1-phosphate => 2,3-Bis-(O-phytanyl)-sn-glycerol 1-phosphate. 2,3-Bis-(O-phytanyl)-sn-glycerol 1-phosphate + 8 NAD+ <=> 2,3-Bis-(O-geranylgeranyl)-sn-glycerol 1-phosphate + 8 NADH + 8 H+ (R10325, EC 1.3.1.101). Catalysed by digeranylgeranylglycerophospholipid reductase: DSAG12_02297.
* 2,3-Bis-(O-geranylgeranyl)-sn-glycerol 1-phosphate => 2,3-Bis-(O-phytanyl)-sn-glycerol 1-phosphate. 2,3-Bis-(O-phytanyl)-sn-glycerol 1-phosphate + 8 NADP+ <=> 2,3-Bis-(O-geranylgeranyl)-sn-glycerol 1-phosphate + 8 NADPH + 8 H+ (R10326, EC 1.3.1.101). Catalysed by digeranylgeranylglycerophospholipid reductase: DSAG12_02297.
* 2,3-Bis-(O-geranylgeranyl)-sn-glycerol 1-phosphate => 2,3-Bis-(O-phytanyl)-sn-glycerol 1-phosphate. 2,3-Bis-(O-phytanyl)-sn-glycerol 1-phosphate + Acceptor <=> 2,3-Bis-(O-geranylgeranyl)-sn-glycerol 1-phosphate + Reduced acceptor (R10331, EC 1.3.7.11). Catalysed by digeranylgeranylglycerophospholipid reductase: DSAG12_02297.
* sn-Glycerol 3-phosphate <=> Glycerone phosphate. sn-Glycerol 3-phosphate + NADP+ <=> Glycerone phosphate + NADPH + H+ (R00844, EC 1.1.1.94). Catalysed by glycerol-3-phosphate dehydrogenase (NAD(P)+): gpsA.
* sn-Glycerol 3-phosphate <=> Glycerone phosphate. sn-Glycerol 3-phosphate + FAD <=> Glycerone phosphate + FADH2 (R00848, EC 1.1.5.3). Catalysed by glycerol-3-phosphate dehydrogenase: DSAG12_02613, DSAG12_02954, DSAG12_03862, DSAG12_01737; glycerol-3-phosphate dehydrogenase subunit B: DSAG12_03861.
* Ethanolamine <=> Acetaldehyde. Ethanolamine <=> Acetaldehyde + Ammonia (R00749, EC 4.3.1.7). Catalysed by ethanolamine utilization protein EutA: DSAG12_00223.
* sn-Glycero-3-phosphoethanolamine => Ethanolamine + sn-Glycerol 3-phosphate. sn-Glycero-3-phosphoethanolamine + H2O <=> Ethanolamine + sn-Glycerol 3-phosphate (R01470, EC 3.1.4.46). Catalysed by glycerophosphoryl diester phosphodiesterase: DSAG12_03525, DSAG12_00185, DSAG12_00950, DSAG12_01746, DSAG12_02316.

## Compounds on the reference map, across all species
Acyl-CoA; L-Serine; Acetaldehyde; sn-Glycerol 3-phosphate; Glycerone phosphate; Choline; Phosphatidylcholine; Ethanolamine; CDP-diacylglycerol; CDP-choline; Phosphatidylglycerol; Ethanolamine phosphate; Phosphatidylethanolamine; Phosphatidate; CDP-glycerol; CDP-ethanolamine; Choline phosphate; sn-Glycerol 1-phosphate; 1,2-Diacyl-sn-glycerol; sn-Glycero-3-phosphocholine; 1-Acyl-sn-glycerol 3-phosphate; 1-Phosphatidyl-D-myo-inositol; N-Methylethanolamine phosphate; sn-Glycero-3-phosphoethanolamine; Phosphatidyl-N-methylethanolamine; Acetylcholine; Phosphatidylserine; Acylglycerone phosphate; 1-Acylglycerophosphoinositol; L-Serine-phosphoethanolamine; Phosphatidylglycerophosphate; 2-Acyl-sn-glycerol 3-phosphate; 1-Acyl-sn-glycero-3-phosphocholine; 2-Acyl-sn-glycero-3-phosphocholine; Phosphatidyl-N-dimethylethanolamine; 1-Acyl-sn-glycero-3-phosphoethanolamine; 3-(O-Geranylgeranyl)-sn-glycerol 1-phosphate; 2,3-Bis-(O-geranylgeranyl)-sn-glycerol 1-phosphate; 2-Acyl-sn-glycero-3-phosphoethanolamine; 2-Acyl-sn-glycero-3-phosphoserine; Aminoacyl-phosphatidylglycerol; Cardiolipin; Triethanolamine; Diethanolamine; Phosphodimethylethanolamine; CDP-2,3-bis-(O-geranylgeranyl)-sn-glycerol; 1-Acyl-sn-glycero-3-phosphoserine; 1-Acyl-sn-glycero-3-phosphoglycerol; Monolysocardiolipin; Diacylglycerylhomoserine; Diacylglyceryl-N,N,N-trimethylhomoserine; 2,3-Bis-(O-geranylgeranyl)-sn-glycero-1-phospho-L-serine; 2,3-Bis-(O-phytanyl)-sn-glycerol 1-phosphate; Heptaprenylglyceryl phosphate; Heptaprenylglycerol; Diacetylheptaprenylglycerol

## Related pathways
* Glycolysis / Gluconeogenesis; Glycine, serine and threonine metabolism; Glycerolipid metabolism; Inositol phosphate metabolism; Pyruvate metabolism
